Pyridoxal 5'-phosphate salvage in Mastacembelus armatus

Class: Cofactor metabolism. Proteins placed by automatic annotation (unreviewed entries).

Sub-pathway: pyridoxal 5'-phosphate from pyridoxal
Step 1 of 1: pyridoxal kinase (EC 2.7.1.35). Genes: ENSMAMG00000017323.2 (A0A3Q3MSQ7), ENSMAMG00000022427.2 (A0A3Q3NBZ4)
  pyridoxal + ATP = pyridoxal 5'-phosphate + ADP + H(+) [RHEA:10224]
  pyridoxamine + ATP = pyridoxamine 5'-phosphate + ADP + H(+) [RHEA:25104]
  pyridoxine + ATP = pyridoxine 5'-phosphate + ADP + H(+) [RHEA:25108]
Step 1 of 1: pyridoxal kinase (EC 2.7.1.35). Genes: ENSMAMG00000017323.2 (A0A3Q3MSP4), ENSMAMG00000022427.2 (A0A3Q3NA61)
  pyridoxal + ATP = pyridoxal 5'-phosphate + ADP + H(+) [RHEA:10224]
  pyridoxine + ATP = pyridoxine 5'-phosphate + ADP + H(+) [RHEA:25108]
  pyridoxamine + ATP = pyridoxamine 5'-phosphate + ADP + H(+) [RHEA:25104]

Not placed at a step:
Other members. Genes: ENSMAMG00000006642.2 (A0A3Q3LKH4), ENSMAMG00000025453.1 (A0A7N8WXS0), ENSMAMG00000022427.2 (A0A7N8XY90)
